EMBL GEMs Devosia epidermidihirudinis E84: Arginine and proline metabolism
Organism: Devosia epidermidihirudinis E84
30 reactions and 26 genes.
The model file names no subsystems; reactions are grouped by the subsystem or pathway that their identifiers have in BiGG, VMH, KEGG or MetaCyc, so a group may be only a fragment of its pathway.

reaction | equation | compartment | EC | gene rule | PMID
Acetylornithine deacetylase | N2-Acetyl-L-ornithine + H2O → Acetate + Ornithine | cytosol | 3.5.1.16 | - | -
Ornithine carbamoyltransferase | Carbamoyl phosphate + Ornithine ⇌ L-Citrulline + H+ + Phosphate | cytosol | 2.1.3.3 | WP_046139001.1 | -
Argininosuccinate synthase | L-Aspartate + ATP + L-Citrulline → AMP + N(omega)-(L-Arginino)succinate + H+ + Diphosphate | cytosol | 6.3.4.5 | WP_046139617.1 or WP_082092430.1 | -
Argininosuccinate lyase | N(omega)-(L-Arginino)succinate ⇌ L-Arginine + Fumarate | cytosol | 4.3.2.1 | WP_046138051.1 or WP_046140807.1 | -
Arginine succinyltransferase | L-Arginine + Succinyl-CoA → Coenzyme A + H+ + N2-Succinyl-L-arginine | cytosol | 2.3.1.109 | - | -
Succinylarginine dihydrolase | 2 H+ + 2 H2O + N2-Succinyl-L-arginine → CO2 + 2 Ammonium + N2-Succinyl-L-ornithine | cytosol | 3.5.3.23 | WP_046139002.1 | -
Succinylornithine transaminase | 2-Oxoglutarate + N2-Succinyl-L-ornithine → L-Glutamate + N2-Succinyl-L-glutamate 5-semialdehyde | cytosol | 2.6.1.81 | WP_046139002.1 | -
N-acetylglutamate synthase | Acetyl-CoA + L-Glutamate → N-Acetyl-L-glutamate + Coenzyme A + H+ | cytosol | 2.3.1.1 | WP_046140841.1 | -
Acetylglutamate kinase | N-Acetyl-L-glutamate + ATP → N-Acetyl-L-glutamyl 5-phosphate + ADP | cytosol | 2.7.2.8 | WP_046139181.1 | -
N-acetyl-g-glutamyl-phosphate reductase | N-Acetyl-L-glutamate 5-semialdehyde + Nicotinamide adenine dinucleotide phosphate + Phosphate ⇌ N-Acetyl-L-glutamyl 5-phosphate + H+ + Nicotinamide adenine dinucleotide phosphate - reduced | cytosol | 1.2.1.38 | WP_046139591.1 | -
Acetylornithine transaminase | N2-Acetyl-L-ornithine + 2-Oxoglutarate ⇌ N-Acetyl-L-glutamate 5-semialdehyde + L-Glutamate | cytosol | 2.6.1.11 | WP_046139002.1 | -
Glutamate 5-kinase | ATP + L-Glutamate → ADP + L-Glutamate 5-phosphate | cytosol | 2.7.2.11 | WP_046139659.1 | -
Glutamate-5-semialdehyde dehydrogenase | L-Glutamate 5-phosphate + H+ + Nicotinamide adenine dinucleotide phosphate - reduced → L-Glutamate 5-semialdehyde + Nicotinamide adenine dinucleotide phosphate + Phosphate | cytosol | 1.2.1.41 | WP_046139658.1 | -
L-glutamate 5-semialdehyde dehydratase (spontaneous) | L-Glutamate 5-semialdehyde → 1-Pyrroline-5-carboxylate + H+ + H2O | cytosol | - | none (spontaneous) | -
1-pyrroline-5-carboxylate dehydrogenase | 1-Pyrroline-5-carboxylate + 2 H2O + Nicotinamide adenine dinucleotide → L-Glutamate + H+ + Nicotinamide adenine dinucleotide - reduced | cytosol | 1.5.1.12 | WP_046138031.1 | -
Pyrroline-5-carboxylate reductase | 1-Pyrroline-5-carboxylate + 2 H+ + Nicotinamide adenine dinucleotide phosphate - reduced → Nicotinamide adenine dinucleotide phosphate + L-Proline | cytosol | 1.5.1.2 | WP_046137438.1 | -
Proline dehydrogenase | Flavin adenine dinucleotide oxidized + L-Proline → 1-Pyrroline-5-carboxylate + Flavin adenine dinucleotide reduced + H+ | cytosol | 1.5.99.8 | WP_046138031.1 | -
Pyrroline-5-carboxylate reductase(nadh) | 1-Pyrroline-5-carboxylate + 2 H+ + Nicotinamide adenine dinucleotide - reduced → Nicotinamide adenine dinucleotide + L-Proline | cytosol | 1.5.99.8 | WP_046137438.1 | -
Succinylglutamic semialdehyde dehydrogenase | H2O + Nicotinamide adenine dinucleotide + N2-Succinyl-L-glutamate 5-semialdehyde → 2 H+ + Nicotinamide adenine dinucleotide - reduced + N2-Succinyl-L-glutamate | cytosol | 1.2.1.71 | - | -
Succinylglutamate desuccinylase | H2O + N2-Succinyl-L-glutamate → L-Glutamate + Succinate | cytosol | 3.5.1.96 | - | -
Ornithine cyclodeaminase | Ornithine → Ammonium + L-Proline | cytosol | 4.3.1.12 | WP_046140684.1 | -
Ornithine Decarboxylase | H+ + Ornithine → CO2 + Putrescine | cytosol | 4.1.1.17 | WP_046138397.1 | -
Putrescine Transaminase | 2-Oxoglutarate + Putrescine → 4-Aminobutanal + L-Glutamate | cytosol | 2.6.1.82 | - | -
Aminobutyraldehyde dehydrogenase | 4-Aminobutanal + H2O + Nicotinamide adenine dinucleotide → 4-Aminobutanoate + 2 H+ + Nicotinamide adenine dinucleotide - reduced | cytosol | 1.2.1.3 | WP_046139058.1 | -
4-aminobutyrate transaminase | 4-Aminobutanoate + 2-Oxoglutarate → L-Glutamate + Succinic semialdehyde | cytosol | 2.6.1.19 | WP_046140430.1 | -
Succinate-semialdehyde dehydrogenase (NAD) | H2O + Nicotinamide adenine dinucleotide + Succinic semialdehyde → 2 H+ + Nicotinamide adenine dinucleotide - reduced + Succinate | cytosol | 1.2.1.24 | WP_046137785.1 or WP_046139008.1 or WP_052726577.1 | -
Succinate-semialdehyde dehydrogenase (NADP) | H2O + Nicotinamide adenine dinucleotide phosphate + Succinic semialdehyde → 2 H+ + Nicotinamide adenine dinucleotide phosphate - reduced + Succinate | cytosol | 1.2.1.79 | WP_046137785.1 or WP_046139008.1 or WP_052726577.1 | -
Agmatinase | Agmatine + H2O → Putrescine + Urea | cytosol | 3.5.3.11 | WP_046140233.1 | -
Aminopeptidase (pro-gly) | H2O + L-Prolinylglycine → Glycine + L-Proline | cytosol | - | WP_046137977.1 or WP_046138092.1 or WP_046139041.1 | -
Carbamoyl-phosphate synthase (glutamine-hydrolysing) | 2 ATP + L-Glutamine + H2O + Bicarbonate → 2 ADP + Carbamoyl phosphate + L-Glutamate + 2 H+ + Phosphate | cytosol | 6.3.5.5 | WP_046137443.1 or WP_082092671.1 or (WP_046137443.1 and WP_082092671.1) | -

Genes: WP_046140430.1, WP_046139058.1, WP_046139181.1, WP_046140841.1, WP_046139002.1, WP_046140233.1, WP_046139591.1, WP_046137977.1, WP_046138092.1, WP_046139041.1, WP_046138051.1, WP_046140807.1, WP_046139617.1, WP_082092430.1, WP_046137443.1, WP_082092671.1, WP_046139658.1, WP_046139659.1, WP_046139001.1, WP_046140684.1, WP_046138397.1, WP_046138031.1, WP_046137438.1, WP_046137785.1, WP_046139008.1, WP_052726577.1